# Biosynthesis of various plant secondary metabolites - Candidatus Borrelia undatumii AG58
KEGG pathway buw00999
Organism: Candidatus Borrelia undatumii AG58
The steps and any description are KEGG's general ones. This genome's genes are matched to them by orthology.
Only part of this genome's gene assignments is listed here.
Class: Metabolism > Biosynthesis of other secondary metabolites

Reactions:
L-Methionine => S-Adenosyl-L-methionine. Orthophosphate + Diphosphate + S-Adenosyl-L-methionine <=> ATP + L-Methionine + H2O (R00177, EC 2.5.1.6). Catalysed by S-adenosylmethionine synthetase: metK (LKV13_01875).
